1,6-anhydro-N-acetylmuramate degradation in Arenimonas donghaensis DSM 18148 = HO3-R19

Class: Amino-sugar metabolism. Proteins placed by automatic annotation (unreviewed entries).

Member: anhydro-N-acetylmuramic acid kinase (EC 2.7.1.170). Genes: anmK (N788_06090, A0A087MGW2)
  1,6-anhydro-N-acetyl-beta-muramate + ATP + H2O = N-acetyl-D-muramate 6-phosphate + ADP + H(+) [RHEA:24952]
